A KEGG organism pathway
Organism: Gracilinema caldarium (Prokaryotes > Bacteria > Spirochaetota > Gracilinema)
The steps and any description are KEGG's general ones. This genome's genes are matched to them by orthology.

Genes:
Spica_0298: Chaperone protein htpG [K04079]
Spica_0576: heat shock protein Hsp20 [K13993]
Spica_0577: heat shock protein Hsp20 [K13993]

Name of this pathway: Protein processing in endoplasmic reticulum - Gracilinema caldarium
KEGG pathway scd04141
Class: Genetic Information Processing > Folding, sorting and degradation
